Organism: Prunella fulvescens. Proteins placed by automatic annotation (unreviewed entries).

Member: N-acylneuraminate cytidylyltransferase (EC 2.7.7.43). Genes: Cmas (PRUFUL_R01925, A0A7L2ZEB3)
  an N-acylneuraminate + CTP = a CMP-N-acyl-beta-neuraminate + diphosphate [RHEA:11344]

Pathway: N-acetylneuraminate metabolism (amino-sugar metabolism) in Prunella fulvescens.
